1,6-anhydro-N-acetylmuramate degradation in Vibrio astriarenae

Class: Amino-sugar metabolism. Proteins placed by automatic annotation (unreviewed entries).

Member: anhydro-N-acetylmuramic acid kinase (EC 2.7.1.170). Genes: anmK (GT360_03000, A0A7Z2T5J1)
  1,6-anhydro-N-acetyl-beta-muramate + ATP + H2O = N-acetyl-D-muramate 6-phosphate + ADP + H(+) [RHEA:24952]
Member: N-acetylmuramic acid 6-phosphate etherase (EC 4.2.1.126). Genes: murQ (GT360_02995, A0A7Z2T1G8)
  N-acetyl-D-muramate 6-phosphate + H2O = N-acetyl-D-glucosamine 6-phosphate + (R)-lactate [RHEA:26410]
